One subsystem of Aeromonas_bestiarum_S27_bc27__testmultiplegenomes_RAST_fbamodel_SEED_model (TheMEMOLab/SalmonMicrobialGenomeAtlas_SMGA), a genome-scale metabolic model of Aeromonas bestiarum: 19 reactions and 19 genes.
The model file names no subsystems; reactions are grouped by the subsystem or pathway that their identifiers have in BiGG, VMH, KEGG or MetaCyc, so a group may be only a fragment of its pathway.

1. ATP:shikimate 3-phosphotransferase, EC 2.7.1.71
   ATP + Shikimate → ADP + H+ + 3-phosphoshikimate  (cytosol_0)
   Genes: Aeromonas_bestiarum_S27_bc27__testmultiplegenomes.RAST.CDS.4263

2. Phosphoenolpyruvate 3 phosphoshikimate 5 O 1 carboxyvinyl transferase, EC 2.5.1.19
   Phosphoenolpyruvate + 3-phosphoshikimate ⇌ Phosphate + 5-O--1-Carboxyvinyl-3-phosphoshikimate  (cytosol_0)
   Genes: Aeromonas_bestiarum_S27_bc27__testmultiplegenomes.RAST.CDS.20 or Aeromonas_bestiarum_S27_bc27__testmultiplegenomes.RAST.CDS.1034

3. 5 O 1 Carboxyvinyl 3 phosphoshikimate phosphate lyase chorismate forming, EC 4.2.3.5
   5-O--1-Carboxyvinyl-3-phosphoshikimate → Phosphate + Chorismate  (cytosol_0)
   Genes: Aeromonas_bestiarum_S27_bc27__testmultiplegenomes.RAST.CDS.838

4. Chorismate pyruvate-lyase (amino-accepting), EC 4.1.3.27
   L-Glutamine + Chorismate → Pyruvate + L-Glutamate + H+ + Anthranilate  (cytosol_0)
   Genes: Aeromonas_bestiarum_S27_bc27__testmultiplegenomes.RAST.CDS.1516 and Aeromonas_bestiarum_S27_bc27__testmultiplegenomes.RAST.CDS.1517

5. N 5 Phospho D ribosylanthranilate pyrophosphate phosphoribosyl transferase, EC 2.4.2.18
   Anthranilate + PRPP → PPi + H+ + N-5-phosphoribosyl-anthranilate  (cytosol_0)
   Genes: Aeromonas_bestiarum_S27_bc27__testmultiplegenomes.RAST.CDS.1518

6. N-(5-Phospho-beta-D-ribosyl)anthranilate ketol-isomerase, EC 5.3.1.24
   N-5-phosphoribosyl-anthranilate ⇌ 1-(2-carboxyphenylamino)-1-deoxyribulose 5-phosphate  (cytosol_0)
   Genes: Aeromonas_bestiarum_S27_bc27__testmultiplegenomes.RAST.CDS.1519

7. 1 2 Carboxyphenylamino 1 deoxy D ribulose 5 phosphate carboxy lyasecyclizing, EC 4.1.1.48
   H+ + 1-(2-carboxyphenylamino)-1-deoxyribulose 5-phosphate → H2O + CO2 + Indoleglycerol phosphate  (cytosol_0)
   Genes: Aeromonas_bestiarum_S27_bc27__testmultiplegenomes.RAST.CDS.1519

8. 1S 2R 1 C indol 3 ylglycerol 3 phosphate D glyceraldehyde 3 phosphate lyase, EC 4.1.2.8, 4.2.1.20
   Indoleglycerol phosphate ⇌ Glyceraldehyde3-phosphate + indol  (cytosol_0)
   Genes: Aeromonas_bestiarum_S27_bc27__testmultiplegenomes.RAST.CDS.1520 and Aeromonas_bestiarum_S27_bc27__testmultiplegenomes.RAST.CDS.1521

9. L serine hydro lyase adding indole L tryptophan forming, EC 4.2.1.122, 4.2.1.20
   L-Serine + indol → H2O + L-Tryptophan  (cytosol_0)
   Genes: Aeromonas_bestiarum_S27_bc27__testmultiplegenomes.RAST.CDS.1521 and Aeromonas_bestiarum_S27_bc27__testmultiplegenomes.RAST.CDS.1520

10. Chorismate pyruvatemutase, EC 5.4.99.5
   Chorismate → Prephenate  (cytosol_0)
   Genes: (Aeromonas_bestiarum_S27_bc27__testmultiplegenomes.RAST.CDS.1984 or Aeromonas_bestiarum_S27_bc27__testmultiplegenomes.RAST.CDS.20) or Aeromonas_bestiarum_S27_bc27__testmultiplegenomes.RAST.CDS.1984

11. Prephenate:NAD+ oxidoreductase(decarboxylating), EC 1.3.1.12
   NAD + Prephenate → NADH + CO2 + p-hydroxyphenylpyruvate  (cytosol_0)
   Genes: Aeromonas_bestiarum_S27_bc27__testmultiplegenomes.RAST.CDS.20 or Aeromonas_bestiarum_S27_bc27__testmultiplegenomes.RAST.CDS.1034

12. Prephenate:NADP+ oxidoreductase(decarboxylating), EC 1.3.1.13
   NADP + Prephenate → NADPH + CO2 + p-hydroxyphenylpyruvate  (cytosol_0)
   Genes: Aeromonas_bestiarum_S27_bc27__testmultiplegenomes.RAST.CDS.20

13. prephenate hydro lyase decarboxylating phenylpyruvate forming, EC 4.2.1.51, 4.2.1.91
   H+ + Prephenate → H2O + CO2 + Phenylpyruvate  (cytosol_0)
   Genes: (Aeromonas_bestiarum_S27_bc27__testmultiplegenomes.RAST.CDS.20 or Aeromonas_bestiarum_S27_bc27__testmultiplegenomes.RAST.CDS.1984) or Aeromonas_bestiarum_S27_bc27__testmultiplegenomes.RAST.CDS.1984

14. chorismate pyruvate lyase amino accepting anthranilate forming, EC 4.1.3.27
   NH3 + Chorismate → H2O + Pyruvate + H+ + Anthranilate  (cytosol_0)
   Genes: Aeromonas_bestiarum_S27_bc27__testmultiplegenomes.RAST.CDS.1517 and Aeromonas_bestiarum_S27_bc27__testmultiplegenomes.RAST.CDS.1516

15. Shikimate NADP plus 3 oxidoreductase, EC 1.1.1.25, 1.1.1.282
   NADP + Shikimate ⇌ NADPH + H+ + 3-Dehydroshikimate  (cytosol_0)
   Genes: Aeromonas_bestiarum_S27_bc27__testmultiplegenomes.RAST.CDS.2916 or Aeromonas_bestiarum_S27_bc27__testmultiplegenomes.RAST.CDS.2915

16. Phosphoenolpyruvate D erythrose 4 phosphate C 1 carboxyvinyltransferase phosphate hydrolysing 2 carboxy 2 oxoethyl forming, EC 2.5.1.54, 4.1.2.15
   H2O + Phosphoenolpyruvate + D-Erythrose4-phosphate → Phosphate + DAHP  (cytosol_0)
   Genes: Aeromonas_bestiarum_S27_bc27__testmultiplegenomes.RAST.CDS.1314 or Aeromonas_bestiarum_S27_bc27__testmultiplegenomes.RAST.CDS.1033 or Aeromonas_bestiarum_S27_bc27__testmultiplegenomes.RAST.CDS.4519 or Aeromonas_bestiarum_S27_bc27__testmultiplegenomes.RAST.CDS.19

17. 2 Dehydro 3 deoxy D arabino heptonate 7 phosphate phosphate lyase cyclyzing, EC 4.2.3.4
   DAHP → Phosphate + 5-Dehydroquinate  (cytosol_0)
   Genes: Aeromonas_bestiarum_S27_bc27__testmultiplegenomes.RAST.CDS.4264

18. 3-Dehydroquinate hydro-lyase, EC 4.2.1.10
   5-Dehydroquinate → H2O + 3-Dehydroshikimate  (cytosol_0)
   Genes: Aeromonas_bestiarum_S27_bc27__testmultiplegenomes.RAST.CDS.2126

19. L-arogenate:NAD+ oxidoreductase, EC 1.3.1.43, 1.3.1.79
   NAD + Pretyrosine → NADH + CO2 + L-Tyrosine  (cytosol_0)
   Genes: Aeromonas_bestiarum_S27_bc27__testmultiplegenomes.RAST.CDS.20

Genes: Aeromonas_bestiarum_S27_bc27__testmultiplegenomes.RAST.CDS.1520, Aeromonas_bestiarum_S27_bc27__testmultiplegenomes.RAST.CDS.1521, Aeromonas_bestiarum_S27_bc27__testmultiplegenomes.RAST.CDS.4263, Aeromonas_bestiarum_S27_bc27__testmultiplegenomes.RAST.CDS.20, Aeromonas_bestiarum_S27_bc27__testmultiplegenomes.RAST.CDS.1034, Aeromonas_bestiarum_S27_bc27__testmultiplegenomes.RAST.CDS.4264, Aeromonas_bestiarum_S27_bc27__testmultiplegenomes.RAST.CDS.1516, Aeromonas_bestiarum_S27_bc27__testmultiplegenomes.RAST.CDS.1517, Aeromonas_bestiarum_S27_bc27__testmultiplegenomes.RAST.CDS.1984, Aeromonas_bestiarum_S27_bc27__testmultiplegenomes.RAST.CDS.2916, Aeromonas_bestiarum_S27_bc27__testmultiplegenomes.RAST.CDS.2915, Aeromonas_bestiarum_S27_bc27__testmultiplegenomes.RAST.CDS.838, Aeromonas_bestiarum_S27_bc27__testmultiplegenomes.RAST.CDS.1519, Aeromonas_bestiarum_S27_bc27__testmultiplegenomes.RAST.CDS.1518, Aeromonas_bestiarum_S27_bc27__testmultiplegenomes.RAST.CDS.2126, Aeromonas_bestiarum_S27_bc27__testmultiplegenomes.RAST.CDS.1314, Aeromonas_bestiarum_S27_bc27__testmultiplegenomes.RAST.CDS.1033, Aeromonas_bestiarum_S27_bc27__testmultiplegenomes.RAST.CDS.4519, Aeromonas_bestiarum_S27_bc27__testmultiplegenomes.RAST.CDS.19

Subsystem: Phenylalanine, tyrosine and tryptophan biosynthesis